A KEGG organism pathway
Organism: Candidatus Ornithobacterium hominis (Prokaryotes > Bacteria > Bacteroidota > Ornithobacterium)
The steps and any description are KEGG's general ones. This genome's genes are matched to them by orthology.
Only part of this genome's gene assignments is listed here.

## Reactions
- 3-Hydroxy-3-(4-methylpent-3-en-1-yl)glutaryl-CoA => 7-Methyl-3-oxo-6-octenoyl-CoA. 3-Hydroxy-3-(4-methylpent-3-en-1-yl)glutaryl-CoA <=> 7-Methyl-3-oxo-6-octenoyl-CoA + Acetate (R08090, EC 4.1.3.4). Catalysed by hydroxymethylglutaryl-CoA lyase: yngG (MSHRCOH1_05055).

Name of this pathway: Pinene, camphor and geraniol degradation - Candidatus Ornithobacterium hominis
KEGG pathway ohm00907
Class: Metabolism > Metabolism of terpenoids and polyketides
